A KEGG organism pathway
Organism: Anatilimnocola aggregata (Prokaryotes > Bacteria > Planctomycetota > Anatilimnocola)
The steps and any description are KEGG's general ones. This genome's genes are matched to them by orthology.

[Genes]
* ETAA8_04280: putative 5-formyltetrahydrofolate cyclo-ligase [K01934; EC 6.3.3.2]
* dhfrIII (ETAA8_67800): Dihydrofolate reductase type 3 [K00287; EC 1.5.1.3]
* glyA (ETAA8_35310): Serine hydroxymethyltransferase [K00600; EC 2.1.2.1]
* thyA (ETAA8_67610): Thymidylate synthase [K00560; EC 2.1.1.45]
* metH (ETAA8_56870): Methionine synthase [K00548; EC 2.1.1.13]

The pathway described above: Folate transport and metabolism - Anatilimnocola aggregata
KEGG pathway aagg04981
Class: Organismal Systems > Digestive system
